MapMan bin: Chromatin organisation > post-translational histone modification > histone acetylation > HD1-type histone deacetylase family > class-I histone deacetylase activities > SNL-HDA19 histone deacetylase complex > associated component AFR
Species: Zea mays
Database: MapMan bin assignment (MapMan store resource 537)
Identifier: 12.3.2.3.1.2.4
Parent bin: Chromatin organisation > post-translational histone modification > histone acetylation > HD1-type histone deacetylase family > class-I histone deacetylase activities > SNL-HDA19 histone deacetylase complex

Genes assigned to this bin (4):
- LOC100276938 (uncharacterized LOC100276938)
- LOC100384613 (uncharacterized LOC100384613)
- Zm00001d013832
- Zm00001d047433
